L-phenylalanine biosynthesis in Mycobacterium innocens

Class: Amino-acid biosynthesis. Proteins placed by automatic annotation (unreviewed entries).

Sub-pathway: phenylpyruvate from prephenate
Step 1 of 1: prephenate dehydratase (EC 4.2.1.51). Genes: pheA (LAUMK13_05254, A0A498QII9)
  prephenate + H(+) = 3-phenylpyruvate + CO2 + H2O [RHEA:21648]
